Organism: Bos taurus

Inferred computationally, by protein orthology, from the curated human pathway; names of forms and residue numbers follow that pathway's proteins.

Steps, following the curated links (steps without a link are placed after those that make their inputs):

Step 1: Dimerization of procollagen type VI
Reaction: 2 Collagen type VI -> Collagen type VI dimer
Takes place in: endoplasmic reticulum lumen
Where:
  Collagen type VI = complex of 3x4Hyp-3Hyp-GalHyl-COL6A1, 3x4Hyp-3Hyp-GalHyl-COL6A2(257-1019), Alpha-3-6(VI) propeptides
  3x4Hyp-3Hyp-GalHyl-COL6A1: with 3 x (2S,4R)-4-hydroxyproline, (2S,3S)-3-hydroxyproline, O5-galactosyl-L-hydroxylysine
  3x4Hyp-3Hyp-GalHyl-COL6A2(257-1019): with 3 x (2S,4R)-4-hydroxyproline, (2S,3S)-3-hydroxyproline, O5-galactosyl-L-hydroxylysine
  Alpha-3-6(VI) propeptides = any of 3x4Hyp-3Hyp-GalHyl-COL6A3(26-3177
), 3Hyp-4Hyp-GalHyl-COL6A5, 3Hyp-4Hyp-GalHyl-COL6A6
  3x4Hyp-3Hyp-GalHyl-COL6A3(26-3177
): with 3 x (2S,4R)-4-hydroxyproline, (2S,3S)-3-hydroxyproline, O5-galactosyl-L-hydroxylysine
  3Hyp-4Hyp-GalHyl-COL6A5: with (2S,4R)-4-hydroxyproline, (2S,3S)-3-hydroxyproline, O5-galactosyl-L-hydroxylysine
  3Hyp-4Hyp-GalHyl-COL6A6: with (2S,4R)-4-hydroxyproline, (2S,3S)-3-hydroxyproline, O5-galactosyl-L-hydroxylysine
  Collagen type VI dimer = complex of 2 Collagen type VI
References, PMID: 12823969, 6432530, 14698617, 12473679, 3117786, 17873278, 3938630, 6307276
Followed by: step 2

Step 2: Tetramerization of procollagen VI
Reaction: 2 Collagen type VI dimer -> Collagen type VI tetramer
Takes place in: endoplasmic reticulum lumen
Where:
  Collagen type VI tetramer = complex of 2 Collagen type VI dimer
References, PMID: 6432530, 14698617, 3117786, 17873278, 3938630, 6307276, 3456350

Step 3: Secretion of collagens
Reaction: Collagens and tropocollagens:Serpin H1 [endoplasmic reticulum lumen] -> Collagens and tropocollagens [extracellular region] + SERPINH1 [endoplasmic reticulum lumen]
Where:
  Collagens and tropocollagens:Serpin H1 = complex of Collagens and tropocollagens, SERPINH1
  Collagens and tropocollagens = any of Fibrillar procollagen triple helices, Collagen type VI tetramer, Non-fibrillar collagens
  Fibrillar procollagen triple helices = any of C-linked procollagen type II trimer, C-linked procollagen type III trimer, C-linked procollagen type V trimers, C-linked procollagen type XI trimer, C-linked procollagen type XXVII trimer
  C-linked procollagen type II trimer = complex of 3 Alpha-1(II) propeptides
  Alpha-1(II) propeptides = any of 3x4Hyp-3Hyp-GalHyl-COL2A1(26-1487), 3x4Hyp-3Hyp-5Hyl-COL2A1(26-1487), 3x4Hyp-3Hyp-GlcGalHyl-COL2A1(26-1487), 3x4Hyp-3Hyp-COL2A1(26-1487), 3x4Hyp-GalHyl-COL2A1(26-1487), 3x4Hyp-5Hyl-COL2A1(26-1487), 3x4Hyp-GlcGalHyl-COL2A1(26-1487), 3x4Hyp-COL2A1(26-1487), GalHyl-COL2A1(26-1487), 5Hyl-COL2A1(26-1487), COL2A1(26-1487), GlcGalHyl-COL2A1(26-1487)
  3x4Hyp-3Hyp-GalHyl-COL2A1(26-1487): with 3 x (2S,4R)-4-hydroxyproline, (2S,3S)-3-hydroxyproline, O5-galactosyl-L-hydroxylysine
  3x4Hyp-3Hyp-5Hyl-COL2A1(26-1487): with 3 x (2S,4R)-4-hydroxyproline, (2S,3S)-3-hydroxyproline, (2S,5R)-5-hydroxylysine
  3x4Hyp-3Hyp-GlcGalHyl-COL2A1(26-1487): with 3 x (2S,4R)-4-hydroxyproline, (2S,3S)-3-hydroxyproline, O5-glucosylgalactosyl-L-hydroxylysine
  3x4Hyp-3Hyp-COL2A1(26-1487): with 3 x (2S,4R)-4-hydroxyproline, (2S,3S)-3-hydroxyproline
  3x4Hyp-GalHyl-COL2A1(26-1487): with 3 x (2S,4R)-4-hydroxyproline, O5-galactosyl-L-hydroxylysine
  3x4Hyp-5Hyl-COL2A1(26-1487): with 3 x (2S,4R)-4-hydroxyproline, (2S,5R)-5-hydroxylysine
  3x4Hyp-GlcGalHyl-COL2A1(26-1487): with 3 x (2S,4R)-4-hydroxyproline, O5-glucosylgalactosyl-L-hydroxylysine
  3x4Hyp-COL2A1(26-1487): with 3 x (2S,4R)-4-hydroxyproline
  GalHyl-COL2A1(26-1487): with O5-galactosyl-L-hydroxylysine
  5Hyl-COL2A1(26-1487): with (2S,5R)-5-hydroxylysine
  GlcGalHyl-COL2A1(26-1487): with O5-glucosylgalactosyl-L-hydroxylysine
  C-linked procollagen type III trimer = complex of 3 3x4Hyp-3Hyp-GalHyl-COL3A1(24-1466)
  3x4Hyp-3Hyp-GalHyl-COL3A1(24-1466): with 3 x (2S,4R)-4-hydroxyproline, (2S,3S)-3-hydroxyproline, O5-galactosyl-L-hydroxylysine
  C-linked procollagen type V trimers = any of C-linked procollagen alpha-1(V)X2 alpha-2(V) trimer, C-linked procollagen alpha-1-3(V) propeptide trimer, C-linked procollagen alpha-3(V) trimer
  C-linked procollagen alpha-1(V)X2 alpha-2(V) trimer = complex of 2 3x4Hyp-3Hyp-GalHyl-COL5A1(38-1838), Alpha-2(V) propeptides
  3x4Hyp-3Hyp-GalHyl-COL5A1(38-1838): with 3 x (2S,4R)-4-hydroxyproline, (2S,3S)-3-hydroxyproline, O5-galactosyl-L-hydroxylysine
  Alpha-2(V) propeptides = any of 3x4Hyp-3Hyp-GalHyl-COL5A2(27-1499) homologue A0A3Q1MDT9, 3x4Hyp-3Hyp-5Hyl-COL5A2(27-1499) homologue A0A3Q1MDT9, 3x4Hyp-3Hyp-GlcGalHyl-COL5A2(27-1499) homologue A0A3Q1MDT9, 3x4Hyp-3Hyp-COL5A2(27-1499) homologue A0A3Q1MDT9, 3x4Hyp-GalHyl-COL5A2(27-1499) homologue A0A3Q1MDT9, 3x4Hyp-5Hyl-COL5A2(27-1499) homologue A0A3Q1MDT9, 3x4Hyp-GlcGalHyl-COL5A2(27-1499) homologue A0A3Q1MDT9, 3x4Hyp-COL5A2(27-1499) homologue A0A3Q1MDT9, GalHyl-COL5A2(27-1499) homologue A0A3Q1MDT9, 5Hyl-COL5A2(27-1499) homologue A0A3Q1MDT9, COL5A2(27-1499) homologue A0A3Q1MDT9, GlcGalHyl-COL5A2(27-1499) homologue A0A3Q1MDT9
  3x4Hyp-3Hyp-GalHyl-COL5A2(27-1499) homologue A0A3Q1MDT9: with 3 x (2S,4R)-4-hydroxyproline, (2S,3S)-3-hydroxyproline, O5-galactosyl-L-hydroxylysine
  3x4Hyp-3Hyp-5Hyl-COL5A2(27-1499) homologue A0A3Q1MDT9: with 3 x (2S,4R)-4-hydroxyproline, (2S,3S)-3-hydroxyproline, (2S,5R)-5-hydroxylysine
  3x4Hyp-3Hyp-GlcGalHyl-COL5A2(27-1499) homologue A0A3Q1MDT9: with 3 x (2S,4R)-4-hydroxyproline, (2S,3S)-3-hydroxyproline, O5-glucosylgalactosyl-L-hydroxylysine
  3x4Hyp-3Hyp-COL5A2(27-1499) homologue A0A3Q1MDT9: with 3 x (2S,4R)-4-hydroxyproline, (2S,3S)-3-hydroxyproline
  3x4Hyp-GalHyl-COL5A2(27-1499) homologue A0A3Q1MDT9: with 3 x (2S,4R)-4-hydroxyproline, O5-galactosyl-L-hydroxylysine
  3x4Hyp-5Hyl-COL5A2(27-1499) homologue A0A3Q1MDT9: with 3 x (2S,4R)-4-hydroxyproline, (2S,5R)-5-hydroxylysine
  3x4Hyp-GlcGalHyl-COL5A2(27-1499) homologue A0A3Q1MDT9: with 3 x (2S,4R)-4-hydroxyproline, O5-glucosylgalactosyl-L-hydroxylysine
  3x4Hyp-COL5A2(27-1499) homologue A0A3Q1MDT9: with 3 x (2S,4R)-4-hydroxyproline
  GalHyl-COL5A2(27-1499) homologue A0A3Q1MDT9: with O5-galactosyl-L-hydroxylysine
  5Hyl-COL5A2(27-1499) homologue A0A3Q1MDT9: with (2S,5R)-5-hydroxylysine
  GlcGalHyl-COL5A2(27-1499) homologue A0A3Q1MDT9: with O5-glucosylgalactosyl-L-hydroxylysine
  C-linked procollagen alpha-1-3(V) propeptide trimer = complex of 3x4Hyp-3Hyp-GalHyl-COL5A1(38-1838), Alpha-2(V) propeptides, 3x4Hyp-3Hyp-GalHyl-COL5A3
  3x4Hyp-3Hyp-GalHyl-COL5A3: with 3 x (2S,4R)-4-hydroxyproline, (2S,3S)-3-hydroxyproline, O5-galactosyl-L-hydroxylysine
  C-linked procollagen alpha-3(V) trimer = complex of 3 3x4Hyp-3Hyp-GalHyl-COL5A3
  C-linked procollagen type XI trimer = complex of COL11A2(28-1736) {3 x (2S,4R)-4-hydroxyproline, (2S,3S)-3-hydroxyproline, O5-galactosyl-L-hydroxylysine}, COL11A1(36-1806) {3 x (2S,4R)-4-hydroxyproline, (2S,3S)-3-hydroxyproline, O5-galactosyl-L-hydroxylysine}, Alpha-1(II) propeptides
  C-linked procollagen type XXVII trimer = complex of 3 3x4Hyp-3Hyp-GalHyl-COL27A1(42-1860)
  3x4Hyp-3Hyp-GalHyl-COL27A1(42-1860): with 3 x (2S,4R)-4-hydroxyproline, (2S,3S)-3-hydroxyproline, O5-galactosyl-L-hydroxylysine
  Non-fibrillar collagens = any of C-linked procollagen type IV trimers, Collagen type VI, C-linked procollagen type VIII trimer, C-linked procollagen type X trimer, C-linked procollagen type XII trimer, C-linked procollagen type XIV trimer, C-linked procollagen type XV trimer, C-linked procollagen type XVI trimer, C-linked procollagen type XVIII trimer, C-linked procollagen type XX trimer, C-linked procollagen type XXI trimer, C-linked procollagen type XXVI trimer, C-linked procollagen type XXVIII trimer
  C-linked procollagen type IV trimers = any of C-linked procollagen alpha-1(IV)X2 alpha-2(IV) trimer, C-linked procollagen alpha-5(IV)X2 alpha-6(IV) trimer
  C-linked procollagen alpha-1(IV)X2 alpha-2(IV) trimer = complex of Alpha-2(IV) chains, 2 3x4Hyp-3Hyp-GalHyl-COL4A1(28-1669)
  Alpha-2(IV) chains = any of 3x4Hyp-3Hyp-GalHyl-COL4A2(26-1712) homologue A0A3Q1LLV2, 3x4Hyp-3Hyp-5Hyl-COL4A2(26-1712) homologue A0A3Q1LLV2, 3x4Hyp-3Hyp-GlcGalHyl-COL4A2(26-1712) homologue A0A3Q1LLV2, 3x4Hyp-3Hyp-COL4A2(26-1712) homologue A0A3Q1LLV2, 3x4Hyp-GalHyl-COL4A2(26-1712) homologue A0A3Q1LLV2, 3x4Hyp-5Hyl-COL4A2(26-1712) homologue A0A3Q1LLV2, 3x4Hyp-GlcGalHyl-COL4A2(26-1712) homologue A0A3Q1LLV2, 3x4Hyp-COL4A2(26-1712) homologue A0A3Q1LLV2, GalHyl-COL4A2(26-1712) homologue A0A3Q1LLV2, 5Hyl-COL4A2(26-1712) homologue A0A3Q1LLV2, COL4A2(26-1712) homologue A0A3Q1LLV2, GlcGalHyl-COL4A2(26-1712) homologue A0A3Q1LLV2
  3x4Hyp-3Hyp-GalHyl-COL4A2(26-1712) homologue A0A3Q1LLV2: with 3 x (2S,4R)-4-hydroxyproline, (2S,3S)-3-hydroxyproline, O5-galactosyl-L-hydroxylysine
  3x4Hyp-3Hyp-5Hyl-COL4A2(26-1712) homologue A0A3Q1LLV2: with 3 x (2S,4R)-4-hydroxyproline, (2S,3S)-3-hydroxyproline, (2S,5R)-5-hydroxylysine
  3x4Hyp-3Hyp-GlcGalHyl-COL4A2(26-1712) homologue A0A3Q1LLV2: with 3 x (2S,4R)-4-hydroxyproline, (2S,3S)-3-hydroxyproline, O5-glucosylgalactosyl-L-hydroxylysine
  3x4Hyp-3Hyp-COL4A2(26-1712) homologue A0A3Q1LLV2: with 3 x (2S,4R)-4-hydroxyproline, (2S,3S)-3-hydroxyproline
  3x4Hyp-GalHyl-COL4A2(26-1712) homologue A0A3Q1LLV2: with 3 x (2S,4R)-4-hydroxyproline, O5-galactosyl-L-hydroxylysine
  3x4Hyp-5Hyl-COL4A2(26-1712) homologue A0A3Q1LLV2: with 3 x (2S,4R)-4-hydroxyproline, (2S,5R)-5-hydroxylysine
  3x4Hyp-GlcGalHyl-COL4A2(26-1712) homologue A0A3Q1LLV2: with 3 x (2S,4R)-4-hydroxyproline, O5-glucosylgalactosyl-L-hydroxylysine
  3x4Hyp-COL4A2(26-1712) homologue A0A3Q1LLV2: with 3 x (2S,4R)-4-hydroxyproline
  GalHyl-COL4A2(26-1712) homologue A0A3Q1LLV2: with O5-galactosyl-L-hydroxylysine
  5Hyl-COL4A2(26-1712) homologue A0A3Q1LLV2: with (2S,5R)-5-hydroxylysine
  GlcGalHyl-COL4A2(26-1712) homologue A0A3Q1LLV2: with O5-glucosylgalactosyl-L-hydroxylysine
  3x4Hyp-3Hyp-GalHyl-COL4A1(28-1669): with 3 x (2S,4R)-4-hydroxyproline, (2S,3S)-3-hydroxyproline, O5-galactosyl-L-hydroxylysine
  C-linked procollagen alpha-5(IV)X2 alpha-6(IV) trimer = complex of 2 Alpha-5(IV) chains, 3x4Hyp-3Hyp-GalHyl-COL4A6
  Alpha-5(IV) chains = any of 3x4Hyp-3Hyp-GalHyl-COL4A5 homologue A0A3Q1M970, 3x4Hyp-3Hyp-5Hyl-COL4A5 homologue A0A3Q1M970, 3x4Hyp-3Hyp-GlcGalHyl-COL4A5 homologue A0A3Q1M970, 3x4Hyp-3Hyp-COL4A5 homologue A0A3Q1M970, 3x4Hyp-GalHyl-COL4A5 homologue A0A3Q1M970, 3x4Hyp-5Hyl-COL4A5 homologue A0A3Q1M970, 3x4Hyp-GlcGalHyl-COL4A5 homologue A0A3Q1M970, 3x4Hyp-COL4A5 homologue A0A3Q1M970, GalHyl-COL4A5 homologue A0A3Q1M970, 5Hyl-COL4A5 homologue A0A3Q1M970, A0A3Q1M970, GlcGalHyl-COL4A5 homologue A0A3Q1M970
  3x4Hyp-3Hyp-GalHyl-COL4A5 homologue A0A3Q1M970: with 3 x (2S,4R)-4-hydroxyproline, (2S,3S)-3-hydroxyproline, O5-galactosyl-L-hydroxylysine
  3x4Hyp-3Hyp-5Hyl-COL4A5 homologue A0A3Q1M970: with 3 x (2S,4R)-4-hydroxyproline, (2S,3S)-3-hydroxyproline, (2S,5R)-5-hydroxylysine
  3x4Hyp-3Hyp-GlcGalHyl-COL4A5 homologue A0A3Q1M970: with 3 x (2S,4R)-4-hydroxyproline, (2S,3S)-3-hydroxyproline, O5-glucosylgalactosyl-L-hydroxylysine
  3x4Hyp-3Hyp-COL4A5 homologue A0A3Q1M970: with 3 x (2S,4R)-4-hydroxyproline, (2S,3S)-3-hydroxyproline
  3x4Hyp-GalHyl-COL4A5 homologue A0A3Q1M970: with 3 x (2S,4R)-4-hydroxyproline, O5-galactosyl-L-hydroxylysine
  3x4Hyp-5Hyl-COL4A5 homologue A0A3Q1M970: with 3 x (2S,4R)-4-hydroxyproline, (2S,5R)-5-hydroxylysine
  3x4Hyp-GlcGalHyl-COL4A5 homologue A0A3Q1M970: with 3 x (2S,4R)-4-hydroxyproline, O5-glucosylgalactosyl-L-hydroxylysine
  3x4Hyp-COL4A5 homologue A0A3Q1M970: with 3 x (2S,4R)-4-hydroxyproline
  GalHyl-COL4A5 homologue A0A3Q1M970: with O5-galactosyl-L-hydroxylysine
  5Hyl-COL4A5 homologue A0A3Q1M970: with (2S,5R)-5-hydroxylysine
  GlcGalHyl-COL4A5 homologue A0A3Q1M970: with O5-glucosylgalactosyl-L-hydroxylysine
  3x4Hyp-3Hyp-GalHyl-COL4A6: with 3 x (2S,4R)-4-hydroxyproline, (2S,3S)-3-hydroxyproline, O5-galactosyl-L-hydroxylysine
  C-linked procollagen type VIII trimer = complex of 3x4Hyp-3Hyp-GalHyl-COL8A2, 2 3x4Hyp-3Hyp-GalHyl-COL8A1(28-744)
  3x4Hyp-3Hyp-GalHyl-COL8A2: with 3 x (2S,4R)-4-hydroxyproline, (2S,3S)-3-hydroxyproline, O5-galactosyl-L-hydroxylysine
  3x4Hyp-3Hyp-GalHyl-COL8A1(28-744): with 3 x (2S,4R)-4-hydroxyproline, (2S,3S)-3-hydroxyproline, O5-galactosyl-L-hydroxylysine
  C-linked procollagen type X trimer = complex of 3 COL10A1 {3 x (2S,4R)-4-hydroxyproline, (2S,3S)-3-hydroxyproline, O5-galactosyl-L-hydroxylysine}
  C-linked procollagen type XII trimer = complex of 3 COL12A1(24-3063) {3 x (2S,4R)-4-hydroxyproline, (2S,3S)-3-hydroxyproline, O5-galactosyl-L-hydroxylysine}
  C-linked procollagen type XIV trimer = complex of 3 COL14A1 {3 x (2S,4R)-4-hydroxyproline, (2S,3S)-3-hydroxyproline, O5-galactosyl-L-hydroxylysine}
  C-linked procollagen type XV trimer = complex of 3 Alpha-1(XV) chains
  Alpha-1(XV) chains = any of 3x4Hyp-3Hyp-GalHyl-COL15A1(28-1388) homologue A0A3Q1M0N0, 3x4Hyp-3Hyp-5Hyl-COL15A1(28-1388) homologue A0A3Q1M0N0, 3x4Hyp-3Hyp-GlcGalHyl-COL15A1(28-1388) homologue A0A3Q1M0N0, 3x4Hyp-3Hyp-COL15A1(28-1388) homologue A0A3Q1M0N0, 3x4Hyp-GalHyl-COL15A1(28-1388) homologue A0A3Q1M0N0, 3x4Hyp-5Hyl-COL15A1(28-1388) homologue A0A3Q1M0N0, 3x4Hyp-GlcGalHyl-COL15A1(28-1388) homologue A0A3Q1M0N0, GalHyl-COL15A1(28-1388) homologue A0A3Q1M0N0, 5Hyl-COL15A1(28-1388) homologue A0A3Q1M0N0, COL15A1(28-1388) homologue A0A3Q1M0N0, GlcGalHyl-COL15A1(28-1388) homologue A0A3Q1M0N0, 3x4Hyp-COL15A1(28-1388) homologue A0A3Q1M0N0
  3x4Hyp-3Hyp-GalHyl-COL15A1(28-1388) homologue A0A3Q1M0N0: with 3 x (2S,4R)-4-hydroxyproline, (2S,3S)-3-hydroxyproline, O5-galactosyl-L-hydroxylysine
  3x4Hyp-3Hyp-5Hyl-COL15A1(28-1388) homologue A0A3Q1M0N0: with 3 x (2S,4R)-4-hydroxyproline, (2S,3S)-3-hydroxyproline, (2S,5R)-5-hydroxylysine
  3x4Hyp-3Hyp-GlcGalHyl-COL15A1(28-1388) homologue A0A3Q1M0N0: with 3 x (2S,4R)-4-hydroxyproline, (2S,3S)-3-hydroxyproline, O5-glucosylgalactosyl-L-hydroxylysine
  3x4Hyp-3Hyp-COL15A1(28-1388) homologue A0A3Q1M0N0: with 3 x (2S,4R)-4-hydroxyproline, (2S,3S)-3-hydroxyproline
  3x4Hyp-GalHyl-COL15A1(28-1388) homologue A0A3Q1M0N0: with 3 x (2S,4R)-4-hydroxyproline, O5-galactosyl-L-hydroxylysine
  3x4Hyp-5Hyl-COL15A1(28-1388) homologue A0A3Q1M0N0: with 3 x (2S,4R)-4-hydroxyproline, (2S,5R)-5-hydroxylysine
  3x4Hyp-GlcGalHyl-COL15A1(28-1388) homologue A0A3Q1M0N0: with 3 x (2S,4R)-4-hydroxyproline, O5-glucosylgalactosyl-L-hydroxylysine
  GalHyl-COL15A1(28-1388) homologue A0A3Q1M0N0: with O5-galactosyl-L-hydroxylysine
  5Hyl-COL15A1(28-1388) homologue A0A3Q1M0N0: with (2S,5R)-5-hydroxylysine
  GlcGalHyl-COL15A1(28-1388) homologue A0A3Q1M0N0: with O5-glucosylgalactosyl-L-hydroxylysine
  3x4Hyp-COL15A1(28-1388) homologue A0A3Q1M0N0: with 3 x (2S,4R)-4-hydroxyproline
  C-linked procollagen type XVI trimer = complex of 3 COL16A1 {3 x (2S,4R)-4-hydroxyproline, (2S,3S)-3-hydroxyproline, O5-galactosyl-L-hydroxylysine}
  C-linked procollagen type XVIII trimer = complex of 3 Collagen alpha-1(XVIII) chains
  Collagen alpha-1(XVIII) chains = any of COL18A1(24-1754) {3 x (2S,4R)-4-hydroxyproline, (2S,3S)-3-hydroxyproline, O5-galactosyl-L-hydroxylysine}, COL23A1 {3 x (2S,4R)-4-hydroxyproline, (2S,3S)-3-hydroxyproline}
  C-linked procollagen type XX trimer = complex of 3 COL20A1 {3 x (2S,4R)-4-hydroxyproline, (2S,3S)-3-hydroxyproline, O5-galactosyl-L-hydroxylysine}
  C-linked procollagen type XXI trimer = complex of 3 Alpha-1(XXI) chains
  Alpha-1(XXI) chains = any of 3x4Hyp-3Hyp-GalHyl-COL21A1 homologue A0A3Q1MQC5, 3x4Hyp-3Hyp-5Hyl-COL21A1 homologue A0A3Q1MQC5, 3x4Hyp-3Hyp-GlcGalHyl-COL21A1 homologue A0A3Q1MQC5, 3x4Hyp-3Hyp-COL21A1 homologue A0A3Q1MQC5, 3x4Hyp-GalHyl-COL21A1 homologue A0A3Q1MQC5, 3x4Hyp-5Hyl-COL21A1 homologue A0A3Q1MQC5, 3x4Hyp-GlcGalHyl-COL21A1 homologue A0A3Q1MQC5, 5Hyl-COL21A1 homologue A0A3Q1MQC5, A0A3Q1MQC5, GlcGalHyl-COL21A1 homologue A0A3Q1MQC5, 3x4Hyp-COL21A1 homologue A0A3Q1MQC5
  3x4Hyp-3Hyp-GalHyl-COL21A1 homologue A0A3Q1MQC5: with 3 x (2S,4R)-4-hydroxyproline, (2S,3S)-3-hydroxyproline, O5-galactosyl-L-hydroxylysine
  3x4Hyp-3Hyp-5Hyl-COL21A1 homologue A0A3Q1MQC5: with 3 x (2S,4R)-4-hydroxyproline, (2S,3S)-3-hydroxyproline, (2S,5R)-5-hydroxylysine
  3x4Hyp-3Hyp-GlcGalHyl-COL21A1 homologue A0A3Q1MQC5: with 3 x (2S,4R)-4-hydroxyproline, (2S,3S)-3-hydroxyproline, O5-glucosylgalactosyl-L-hydroxylysine
  3x4Hyp-3Hyp-COL21A1 homologue A0A3Q1MQC5: with 3 x (2S,4R)-4-hydroxyproline, (2S,3S)-3-hydroxyproline
  3x4Hyp-GalHyl-COL21A1 homologue A0A3Q1MQC5: with 3 x (2S,4R)-4-hydroxyproline, O5-galactosyl-L-hydroxylysine
  3x4Hyp-5Hyl-COL21A1 homologue A0A3Q1MQC5: with 3 x (2S,4R)-4-hydroxyproline, (2S,5R)-5-hydroxylysine
  3x4Hyp-GlcGalHyl-COL21A1 homologue A0A3Q1MQC5: with 3 x (2S,4R)-4-hydroxyproline, O5-glucosylgalactosyl-L-hydroxylysine
  5Hyl-COL21A1 homologue A0A3Q1MQC5: with (2S,5R)-5-hydroxylysine
  GlcGalHyl-COL21A1 homologue A0A3Q1MQC5: with O5-glucosylgalactosyl-L-hydroxylysine
  3x4Hyp-COL21A1 homologue A0A3Q1MQC5: with 3 x (2S,4R)-4-hydroxyproline
  C-linked procollagen type XXVI trimer = complex of 3 COL26A1 {3 x (2S,4R)-4-hydroxyproline, (2S,3S)-3-hydroxyproline, O5-galactosyl-L-hydroxylysine}
  C-linked procollagen type XXVIII trimer = complex of 3 3x4Hyp-3Hyp-GalHyl-COL28A1
  3x4Hyp-3Hyp-GalHyl-COL28A1: with 3 x (2S,4R)-4-hydroxyproline, (2S,3S)-3-hydroxyproline, O5-galactosyl-L-hydroxylysine
References, PMID: 21606205, 15788652, 22358839, 21878990, 21172817, 21967573

Step 4: Procollagen triple helix formation
Reaction: Procollagen C-linked trimers + SERPINH1 -> Collagen and procollagen triple helices:Serpin H1
Takes place in: endoplasmic reticulum lumen
Catalyst: LEPRE1:PPIB:CRTAP, peptidyl-prolyl cis-trans isomerase activity (EC 5.2.1.8)
Where:
  Procollagen C-linked trimers = any of C-linked procollagen type II trimer, C-linked procollagen type III trimer, C-linked procollagen type IV trimers, C-linked procollagen type V trimers, Collagen type VI, C-linked procollagen type VIII trimer, C-linked procollagen type X trimer, C-linked procollagen type XI trimer, C-linked procollagen type XII trimer, C-linked procollagen type XIII trimer, C-linked procollagen type XIV trimer, C-linked procollagen type XV trimer, C-linked procollagen type XVI trimer, C-linked procollagen type XVII trimer, C-linked procollagen type XVIII trimer, C-linked procollagen type XX trimer, C-linked procollagen type XXI trimer, C-linked procollagen type XXIII trimer, C-linked procollagen type XXV trimer, C-linked procollagen type XXVI trimer, C-linked procollagen type XXVII trimer, C-linked procollagen type XXVIII trimer
  C-linked procollagen type XIII trimer = complex of 3 COL13A1 {3 x (2S,4R)-4-hydroxyproline, (2S,3S)-3-hydroxyproline, O5-galactosyl-L-hydroxylysine}
  C-linked procollagen type XVII trimer = complex of 3 COL17A1 {3 x (2S,4R)-4-hydroxyproline, (2S,3S)-3-hydroxyproline, O5-galactosyl-L-hydroxylysine}
  C-linked procollagen type XXIII trimer = complex of 3 COL23A1 {3 x (2S,4R)-4-hydroxyproline, (2S,3S)-3-hydroxyproline, O5-galactosyl-L-hydroxylysine}
  C-linked procollagen type XXV trimer = complex of 3 COL26A1
  Collagen and procollagen triple helices:Serpin H1 = complex of SERPINH1, Collagen and procollagen triple helices
  Collagen and procollagen triple helices = any of Fibrillar procollagen triple helices, Non-fibrillar collagens, Transmembrane collagens
  Transmembrane collagens = any of C-linked procollagen type XIII trimer, C-linked procollagen type XVII trimer, C-linked procollagen type XXIII trimer, C-linked procollagen type XXV trimer
  LEPRE1:PPIB:CRTAP = complex of P3H1, PPIB, CRTAP
References, PMID: 1867713, 19419969, 18786928, 7629154, 19781681, 16172389, 15837519, 20484404, 710450, 9461498, 7398630
Follows, from another pathway: Association of procollagen type II; Association of procollagen type III; Association of procollagen type V; Association of procollagen type VI; Association of procollagen type VIII; Association of procollagen type X; Association of procollagen type XI; Association of procollagen type XII; Association of procollagen type XIII; Association of procollagen type XIV; Association of procollagen type XV; Association of procollagen type XVI; Association of procollagen type XVII; Association of procollagen type XVIII; Association of procollagen type XX; Association of procollagen type XXI; Association of procollagen type XXII; Association of procollagen type XXIII; Association of procollagen type XXV; Association of procollagen type XXVI; Association of procollagen type XXVII

Step 5: Removal of fibrillar collagen N-propeptides
Reaction: Fibrillar procollagens -> Fibrillar procollagens -N
Takes place in: extracellular region
Catalyst: Procollagen N-proteinases, metalloendopeptidase activity (EC 3.4.24.-)
Where:
  Fibrillar procollagens = any of Procollagen type II, Procollagen type III, Procollagen type V, Procollagen type XI, Procollagen type XXVII
  Procollagen type II = complex of 3 Alpha-1(II) propeptides
  Procollagen type III = complex of 3 3x4Hyp-3Hyp-GalHyl-COL3A1(24-1466)
  Procollagen type V = any of Procollagen alpha-1(V)X2 alpha-2(V), Procollagen alpha-1-3(V), Tropocollagen alpha-3(V)
  Procollagen alpha-1(V)X2 alpha-2(V) = complex of Alpha-2(V) propeptides, 2 3x4Hyp-3Hyp-GalHyl-COL5A1(38-1838)
  Procollagen alpha-1-3(V) = complex of 3x4Hyp-3Hyp-GalHyl-COL5A3, Alpha-2(V) propeptides, 3x4Hyp-3Hyp-GalHyl-COL5A1(38-1838)
  Tropocollagen alpha-3(V) = complex of 3 3x4Hyp-3Hyp-GalHyl-COL5A3
  Procollagen type XI = complex of COL11A2(28-1736) {3 x (2S,4R)-4-hydroxyproline, (2S,3S)-3-hydroxyproline, O5-galactosyl-L-hydroxylysine}, COL11A1(36-1806) {3 x (2S,4R)-4-hydroxyproline, (2S,3S)-3-hydroxyproline, O5-galactosyl-L-hydroxylysine}, Alpha-1(II) propeptides
  Procollagen type XXVII = complex of 3 3x4Hyp-3Hyp-GalHyl-COL27A1(42-1860)
  Fibrillar procollagens -N = any of Procollagen type II -N, Procollagen type III -N, Procollagen type V -N, Procollagen type XI -N, Procollagen type XXVII -N
  Procollagen type II -N = complex of 3 Alpha-1(II) -N propeptides
  Alpha-1(II) -N propeptides = any of 3x4Hyp-3Hyp-GalHyl-COL2A1(26-1487), 3x4Hyp-3Hyp-5Hyl-COL2A1(182-1487), 3x4Hyp-3Hyp-GlcGalHyl-COL2A1(182-1487), 3x4Hyp-3Hyp-COL2A1(182-1487), 3x4Hyp-GalHyl-COL2A1(182-1487), 3x4Hyp-5Hyl-COL2A1(182-1487), 3x4Hyp-GlcGalHyl-COL2A1(182-1487), 3x4Hyp-COL2A1(182-1487), GalHyl-COL2A1(182-1487), 5Hyl-COL2A1(182-1487), COL2A1(182-1487), GlcGalHyl-COL2A1(182-1487)
  3x4Hyp-3Hyp-5Hyl-COL2A1(182-1487): with 3 x (2S,4R)-4-hydroxyproline, (2S,3S)-3-hydroxyproline, (2S,5R)-5-hydroxylysine
  3x4Hyp-3Hyp-GlcGalHyl-COL2A1(182-1487): with 3 x (2S,4R)-4-hydroxyproline, (2S,3S)-3-hydroxyproline, O5-glucosylgalactosyl-L-hydroxylysine
  3x4Hyp-3Hyp-COL2A1(182-1487): with 3 x (2S,4R)-4-hydroxyproline, (2S,3S)-3-hydroxyproline
  3x4Hyp-GalHyl-COL2A1(182-1487): with 3 x (2S,4R)-4-hydroxyproline, O5-galactosyl-L-hydroxylysine
  3x4Hyp-5Hyl-COL2A1(182-1487): with 3 x (2S,4R)-4-hydroxyproline, (2S,5R)-5-hydroxylysine
  3x4Hyp-GlcGalHyl-COL2A1(182-1487): with 3 x (2S,4R)-4-hydroxyproline, O5-glucosylgalactosyl-L-hydroxylysine
  3x4Hyp-COL2A1(182-1487): with 3 x (2S,4R)-4-hydroxyproline
  GalHyl-COL2A1(182-1487): with O5-galactosyl-L-hydroxylysine
  5Hyl-COL2A1(182-1487): with (2S,5R)-5-hydroxylysine
  GlcGalHyl-COL2A1(182-1487): with O5-glucosylgalactosyl-L-hydroxylysine
  Procollagen type III -N = complex of 3 3x4Hyp-3Hyp-GalHyl-COL3A1(154-1466)
  3x4Hyp-3Hyp-GalHyl-COL3A1(154-1466): with 3 x (2S,4R)-4-hydroxyproline, (2S,3S)-3-hydroxyproline, O5-galactosyl-L-hydroxylysine
  Procollagen type V -N = any of Procollagen alpha-1(V)X2 alpha-2(V) -N trimer, Procollagen alpha-1-3(V) propeptide -N trimer, Procollagen alpha-3(V) -N trimer
  Procollagen alpha-1(V)X2 alpha-2(V) -N trimer = complex of 2 3x4Hyp-3Hyp-GalHyl-COL5A1(?-1838), Alpha-2(V) -N propeptides
  3x4Hyp-3Hyp-GalHyl-COL5A1(?-1838): with 3 x (2S,4R)-4-hydroxyproline, (2S,3S)-3-hydroxyproline, O5-galactosyl-L-hydroxylysine
  Alpha-2(V) -N propeptides = any of 3x4Hyp-3Hyp-GalHyl-COL5A2(?-1499) homologue A0A3Q1MDT9, 3x4Hyp-3Hyp-5Hyl-COL5A2(?-1499) homologue A0A3Q1MDT9, 3x4Hyp-3Hyp-GlcGalHyl-COL5A2(?-1499) homologue A0A3Q1MDT9, 3x4Hyp-3Hyp-COL5A2(?-1499) homologue A0A3Q1MDT9, 3x4Hyp-GalHyl-COL5A2(?-1499) homologue A0A3Q1MDT9, 3x4Hyp-5Hyl-COL5A2(?-1499) homologue A0A3Q1MDT9, 3x4Hyp-GlcGalHyl-COL5A2(?-1499) homologue A0A3Q1MDT9, 3x4Hyp-COL5A2(?-1499) homologue A0A3Q1MDT9, GalHyl-COL5A2(?-1499) homologue A0A3Q1MDT9, 5Hyl-COL5A2(?-1499) homologue A0A3Q1MDT9, COL5A2(?-1499) homologue A0A3Q1MDT9, GlcGalHyl-COL5A2(?-1499) homologue A0A3Q1MDT9
  3x4Hyp-3Hyp-GalHyl-COL5A2(?-1499) homologue A0A3Q1MDT9: with 3 x (2S,4R)-4-hydroxyproline, (2S,3S)-3-hydroxyproline, O5-galactosyl-L-hydroxylysine
  3x4Hyp-3Hyp-5Hyl-COL5A2(?-1499) homologue A0A3Q1MDT9: with 3 x (2S,4R)-4-hydroxyproline, (2S,3S)-3-hydroxyproline, (2S,5R)-5-hydroxylysine
  3x4Hyp-3Hyp-GlcGalHyl-COL5A2(?-1499) homologue A0A3Q1MDT9: with 3 x (2S,4R)-4-hydroxyproline, (2S,3S)-3-hydroxyproline, O5-glucosylgalactosyl-L-hydroxylysine
  3x4Hyp-3Hyp-COL5A2(?-1499) homologue A0A3Q1MDT9: with 3 x (2S,4R)-4-hydroxyproline, (2S,3S)-3-hydroxyproline
  3x4Hyp-GalHyl-COL5A2(?-1499) homologue A0A3Q1MDT9: with 3 x (2S,4R)-4-hydroxyproline, O5-galactosyl-L-hydroxylysine
  3x4Hyp-5Hyl-COL5A2(?-1499) homologue A0A3Q1MDT9: with 3 x (2S,4R)-4-hydroxyproline, (2S,5R)-5-hydroxylysine
  3x4Hyp-GlcGalHyl-COL5A2(?-1499) homologue A0A3Q1MDT9: with 3 x (2S,4R)-4-hydroxyproline, O5-glucosylgalactosyl-L-hydroxylysine
  3x4Hyp-COL5A2(?-1499) homologue A0A3Q1MDT9: with 3 x (2S,4R)-4-hydroxyproline
  GalHyl-COL5A2(?-1499) homologue A0A3Q1MDT9: with O5-galactosyl-L-hydroxylysine
  5Hyl-COL5A2(?-1499) homologue A0A3Q1MDT9: with (2S,5R)-5-hydroxylysine
  GlcGalHyl-COL5A2(?-1499) homologue A0A3Q1MDT9: with O5-glucosylgalactosyl-L-hydroxylysine
  Procollagen alpha-1-3(V) propeptide -N trimer = complex of 3x4Hyp-3Hyp-GalHyl-COL5A1(?-1838), 3,4-Hyp 5-Gal-Hyl collagen alpha-3(V) chain C-term fragment (COL5A3), Alpha-2(V) -N propeptides
  3,4-Hyp 5-Gal-Hyl collagen alpha-3(V) chain C-term fragment (COL5A3): with 3 x (2S,4R)-4-hydroxyproline, (2S,3S)-3-hydroxyproline, O5-galactosyl-L-hydroxylysine
  Procollagen alpha-3(V) -N trimer = complex of 3 3,4-Hyp 5-Gal-Hyl collagen alpha-3(V) chain C-term fragment (COL5A3)
  Procollagen type XI -N = complex of COL11A2(1-1736) {3 x (2S,4R)-4-hydroxyproline, (2S,3S)-3-hydroxyproline, O5-galactosyl-L-hydroxylysine}, Alpha-1(II) -N propeptides, COL11A1(512-1806) {3 x (2S,4R)-4-hydroxyproline, (2S,3S)-3-hydroxyproline, O5-galactosyl-L-hydroxylysine}
  Procollagen type XXVII -N = complex of 3 3x4Hyp-3Hyp-GalHyl-COL27A1(625-1860)
  3x4Hyp-3Hyp-GalHyl-COL27A1(625-1860): with 3 x (2S,4R)-4-hydroxyproline, (2S,3S)-3-hydroxyproline, O5-galactosyl-L-hydroxylysine
  Procollagen N-proteinases = any of ADAMTS2, ADAMTS3, ADAMTS14, BMP1-3
References, PMID: 11741898, 10417273, 4351174, 5289249, 15788652, 12646579, 21967573, 16556917, 11408482, 4942180, 3316206, 14499302, 7622483, 16046392, 12145749, 4730803
Followed by: step 6

Step 6: Removal of fibrillar collagen C-propeptides
Reaction: Fibrillar procollagens -N -> Tropocollagens
Takes place in: extracellular region
Catalyst: Procollagen C-proteinases, metalloendopeptidase activity (EC 3.4.24.-)
Activators (+): PCOLCEs
Where:
  Tropocollagens = any of Tropocollagen type II, Tropocollagen type III, Tropocollagen type V, Tropocollagen type XI, Tropocollagen type XXVII
  Tropocollagen type II = complex of 3 Collagen alpha-1(II) chains
  Collagen alpha-1(II) chains = any of 3x4Hyp-3Hyp-GalHyl-COL2A1(182-1241), 3x4Hyp-3Hyp-5Hyl-COL2A1(182-1241), 3x4Hyp-3Hyp-GlcGalHyl-COL2A1(182-1241), 3x4Hyp-3Hyp-COL2A1(182-1241), 3x4Hyp-GalHyl-COL2A1(182-1241), 3x4Hyp-5Hyl-COL2A1(182-1241), 3x4Hyp-GlcGalHyl-COL2A1(182-1241), 3x4Hyp-COL2A1(182-1241), GalHyl-COL2A1(182-1241), 5Hyl-COL2A1(182-1241), COL2A1(182-1241), GlcGalHyl-COL2A1(182-1241)
  3x4Hyp-3Hyp-GalHyl-COL2A1(182-1241): with 3 x (2S,4R)-4-hydroxyproline, (2S,3S)-3-hydroxyproline, O5-galactosyl-L-hydroxylysine
  3x4Hyp-3Hyp-5Hyl-COL2A1(182-1241): with 3 x (2S,4R)-4-hydroxyproline, (2S,3S)-3-hydroxyproline, (2S,5R)-5-hydroxylysine
  3x4Hyp-3Hyp-GlcGalHyl-COL2A1(182-1241): with 3 x (2S,4R)-4-hydroxyproline, (2S,3S)-3-hydroxyproline, O5-glucosylgalactosyl-L-hydroxylysine
  3x4Hyp-3Hyp-COL2A1(182-1241): with 3 x (2S,4R)-4-hydroxyproline, (2S,3S)-3-hydroxyproline
  3x4Hyp-GalHyl-COL2A1(182-1241): with 3 x (2S,4R)-4-hydroxyproline, O5-galactosyl-L-hydroxylysine
  3x4Hyp-5Hyl-COL2A1(182-1241): with 3 x (2S,4R)-4-hydroxyproline, (2S,5R)-5-hydroxylysine
  3x4Hyp-GlcGalHyl-COL2A1(182-1241): with 3 x (2S,4R)-4-hydroxyproline, O5-glucosylgalactosyl-L-hydroxylysine
  3x4Hyp-COL2A1(182-1241): with 3 x (2S,4R)-4-hydroxyproline
  GalHyl-COL2A1(182-1241): with O5-galactosyl-L-hydroxylysine
  5Hyl-COL2A1(182-1241): with (2S,5R)-5-hydroxylysine
  GlcGalHyl-COL2A1(182-1241): with O5-glucosylgalactosyl-L-hydroxylysine
  Tropocollagen type III = complex of 3 3x4Hyp-3Hyp-GalHyl-COL3A1
  3x4Hyp-3Hyp-GalHyl-COL3A1: with 3 x (2S,4R)-4-hydroxyproline, (2S,3S)-3-hydroxyproline, O5-galactosyl-L-hydroxylysine
  Tropocollagen type V = any of Tropocollagen alpha-1(V)X2 alpha-2(V), Tropocollagen alpha-1-3(V), Tropocollagen alpha-3(V)
  Tropocollagen alpha-1(V)X2 alpha-2(V) = complex of Collagen alpha-2(V) chains, 2 3,4-Hyp 5-Gal-Hyl collagen alpha-1(V) chain (COL5A1)
  Collagen alpha-2(V) chains = any of 3,4-Hyp 5-Gal-Hyl collagen alpha-2(V) chain homologue A0A3Q1MDT9, 3,4-Hyp 5-Hyl collagen alpha-2(V) chain homologue A0A3Q1MDT9, 3,4-Hyp Glu-Gal-Hyl collagen alpha-2(V) chain homologue A0A3Q1MDT9, 3,4-hydroxyprolyl collagen alpha-2(V) chain homologue A0A3Q1MDT9, 4-Hyp 5-Gal-Hyl collagen alpha-2(V) chain homologue A0A3Q1MDT9, 3x4Hyp-5Hyl-COL5A2(?-1229) homologue A0A3Q1MDT9, 4-Hyp Glu-Gal-Hyl collagen alpha-2(V) chain homologue A0A3Q1MDT9, 4-hydroxyprolyl collagen alpha-2(V) chain homologue A0A3Q1MDT9, 5-Gal-Hyl collagen alpha-2(V) chain homologue A0A3Q1MDT9, 5-hydroxylysyl collagen alpha-2(V) chain homologue A0A3Q1MDT9, Glu-Gal-Hyl collagen alpha-2(V) chain homologue A0A3Q1MDT9, Collagen alpha-2(V) chain C-terminal fragment homologue A0A3Q1MDT9
  3,4-Hyp 5-Gal-Hyl collagen alpha-2(V) chain homologue A0A3Q1MDT9: with 3 x (2S,4R)-4-hydroxyproline, (2S,3S)-3-hydroxyproline, O5-galactosyl-L-hydroxylysine
  3,4-Hyp 5-Hyl collagen alpha-2(V) chain homologue A0A3Q1MDT9: with 3 x (2S,4R)-4-hydroxyproline, (2S,3S)-3-hydroxyproline, (2S,5R)-5-hydroxylysine
  3,4-Hyp Glu-Gal-Hyl collagen alpha-2(V) chain homologue A0A3Q1MDT9: with 3 x (2S,4R)-4-hydroxyproline, (2S,3S)-3-hydroxyproline, O5-glucosylgalactosyl-L-hydroxylysine
  3,4-hydroxyprolyl collagen alpha-2(V) chain homologue A0A3Q1MDT9: with 3 x (2S,4R)-4-hydroxyproline, (2S,3S)-3-hydroxyproline
  4-Hyp 5-Gal-Hyl collagen alpha-2(V) chain homologue A0A3Q1MDT9: with 3 x (2S,4R)-4-hydroxyproline, O5-galactosyl-L-hydroxylysine
  3x4Hyp-5Hyl-COL5A2(?-1229) homologue A0A3Q1MDT9: with 3 x (2S,4R)-4-hydroxyproline, (2S,5R)-5-hydroxylysine
  4-Hyp Glu-Gal-Hyl collagen alpha-2(V) chain homologue A0A3Q1MDT9: with 3 x (2S,4R)-4-hydroxyproline, O5-glucosylgalactosyl-L-hydroxylysine
  4-hydroxyprolyl collagen alpha-2(V) chain homologue A0A3Q1MDT9: with 3 x (2S,4R)-4-hydroxyproline
  5-Gal-Hyl collagen alpha-2(V) chain homologue A0A3Q1MDT9: with O5-galactosyl-L-hydroxylysine
  5-hydroxylysyl collagen alpha-2(V) chain homologue A0A3Q1MDT9: with (2S,5R)-5-hydroxylysine
  Glu-Gal-Hyl collagen alpha-2(V) chain homologue A0A3Q1MDT9: with O5-glucosylgalactosyl-L-hydroxylysine
  3,4-Hyp 5-Gal-Hyl collagen alpha-1(V) chain (COL5A1): with 3 x (2S,4R)-4-hydroxyproline, (2S,3S)-3-hydroxyproline, O5-galactosyl-L-hydroxylysine
  Tropocollagen alpha-1-3(V) = complex of Collagen alpha-2(V) chains, 3x4Hyp-3Hyp-GalHyl-COL5A3, 3,4-Hyp 5-Gal-Hyl collagen alpha-1(V) chain (COL5A1)
  Tropocollagen type XI = complex of Collagen alpha-1(II) chains, COL11A2(1-1500) {3 x (2S,4R)-4-hydroxyproline, (2S,3S)-3-hydroxyproline, O5-galactosyl-L-hydroxylysine}, COL11A1(512-1563) {3 x (2S,4R)-4-hydroxyproline, (2S,3S)-3-hydroxyproline, O5-galactosyl-L-hydroxylysine}
  Tropocollagen type XXVII = complex of 3 3x4Hyp-3Hyp-GalHyl-COL27A1
  3x4Hyp-3Hyp-GalHyl-COL27A1: with 3 x (2S,4R)-4-hydroxyproline, (2S,3S)-3-hydroxyproline, O5-galactosyl-L-hydroxylysine
  Procollagen C-proteinases = any of BMP1-3, TLL1, TLL2:PCPE1
  TLL2:PCPE1 = complex of TLL2, PCOLCE
  PCOLCEs = any of PCOLCE, PCOLCE2
References, PMID: 10479448, 4942180, 3316206, 3905801, 12808086, 15817489, 11358968, 21967573
Leads on, in another pathway, to: Formation of collagen fibrils

Step 7: Galactosylation of collagen propeptide hydroxylysines by PLOD3
Reaction: UDP-Gal [endoplasmic reticulum lumen] + PLOD3:Fe2+ dimer:Lysyl hydroxylated collagen propeptides [endoplasmic reticulum membrane] -> PLOD3:Fe2+ dimer:Galactosyl-hydroxylysyl collagen propeptides [endoplasmic reticulum membrane] + UDP [endoplasmic reticulum lumen]
Catalyst: PLOD3:Fe2+ dimer [endoplasmic reticulum membrane], procollagen galactosyltransferase activity (active unit: PLOD3) (EC 2.4.1.50)
Where:
  UDP-Gal = UDP-alpha-D-galactose(2-)
  PLOD3:Fe2+ dimer:Lysyl hydroxylated collagen propeptides = complex of PLOD3:Fe2+ dimer, Ghost homologue of Lysyl hydroxylated collagen propeptides
  PLOD3:Fe2+ dimer = complex of 2 PLOD3, 2 Fe2+
  PLOD3:Fe2+ dimer:Galactosyl-hydroxylysyl collagen propeptides = complex of PLOD3:Fe2+ dimer, Ghost homologue of Galactosyl-hydroxylysyl collagen propeptides
References, PMID: 12475640, 19075007, 10934207
Followed by: step 8

Step 8: Glucosylation of collagen propeptide hydroxylysines
Reaction: PLOD3:Fe2+ dimer:Galactosyl-hydroxylysyl collagen propeptides [endoplasmic reticulum membrane] + UDP-Glc [endoplasmic reticulum lumen] -> PLOD3:Fe2+ dimer:Glucosyl-galactosyl-hydroxylysyl collagen propeptides [endoplasmic reticulum membrane] + UDP [endoplasmic reticulum lumen]
Catalyst: PLOD3:Fe2+ dimer [endoplasmic reticulum membrane], procollagen glucosyltransferase activity (EC 2.4.1.66)
Where:
  UDP-Glc = UDP-alpha-D-glucose(2-)
  PLOD3:Fe2+ dimer:Glucosyl-galactosyl-hydroxylysyl collagen propeptides = complex of Ghost homologue of Glucosyl-galactosyl-hydroxylysyl collagen propeptides, PLOD3:Fe2+ dimer
References, PMID: 12475640, 19075007, 10934207

Step 9: Galactosylation of collagen propeptide hydroxylysines by procollagen galactosyltransferases 1, 2
Reaction: COLGALT1,COLGALT2:Lysyl hydroxylated collagen propeptides + UDP-Gal -> COLGALT1,COLGALT2:Galactosyl-hydroxylysyl collagen propeptides + UDP
Takes place in: endoplasmic reticulum lumen
Catalyst: COLGALT1,COLGALT2:Lysyl hydroxylated collagen propeptides, procollagen galactosyltransferase activity (active unit: COLGALT1,COLGALT2) (EC 2.4.1.50)
Where:
  COLGALT1,COLGALT2:Lysyl hydroxylated collagen propeptides = complex of Ghost homologue of Lysyl hydroxylated collagen propeptides, COLGALT1,COLGALT2
  COLGALT1,COLGALT2 = any of COLGALT1, COLGALT2
  COLGALT1,COLGALT2:Galactosyl-hydroxylysyl collagen propeptides = complex of Ghost homologue of Galactosyl-hydroxylysyl collagen propeptides, COLGALT1,COLGALT2
References, PMID: 20470363, 10222355, 5101159, 19075007, 404321

Step 10: P4HB binds Collagen chains
Reaction: Collagen propeptides + P4HB -> P4HB:Collagen propeptides
Takes place in: endoplasmic reticulum lumen
Where:
  Collagen propeptides = any of COL1A2(23-1366), COL3A1(24-1466), COL10A1, COL2A1(26-1487), COL5A1(38-1838), COL6A1, COL8A1(28-744), COL11A1(36-1806), COL12A1(24-3063), COL13A1, COL14A1, COL15A1(28-1388) homologue A0A3Q1M0N0, COL16A1, COL17A1, COL18A1(24-1754), COL20A1, A0A3Q1MQC5, COL23A1, COL26A1, COL27A1(42-1860), COL28A1, COL4A2(26-1712) homologue A0A3Q1LLV2, COL5A2(27-1499) homologue A0A3Q1MDT9, COL6A2, COL8A2, COL11A2(28-1736), COL5A3, COL6A3(26-3177), A0A3Q1M970, COL6A5, COL4A6, COL6A6, COL4A1(24-1669)
  P4HB:Collagen propeptides = complex of P4HB, Collagen propeptides
References, PMID: 9545296, 1867713, 3571251, 9560306, 3173483

Step 11: Collagen prolyl 3-hydroxylase converts 4-Hyp collagen to 3,4-Hyp collagen
Reaction: O2 + Prolyl 3-hydroxylases:Fe2+:4-Hyp collagen propeptides + 2OG -> SUCCA + Prolyl 3-hydroxylases:Fe2+:3,4-Hyp collagen propeptides + CO2
Takes place in: endoplasmic reticulum lumen
Catalyst: Prolyl 3-hydroxylases:Fe2+:4-Hyp collagen propeptides, procollagen-proline 3-dioxygenase activity (EC 1.14.11.7)
Where:
  Prolyl 3-hydroxylases:Fe2+:4-Hyp collagen propeptides = complex of Prolyl 3-hydroxylases:Fe2+, 4-Hyp collagen propeptides
  Prolyl 3-hydroxylases:Fe2+ = complex of Prolyl 3-hydroxylases, Fe2+, VitC
  Prolyl 3-hydroxylases = any of P3H2, LEPRE1:PPIB:CRTAP, P3H3
  VitC = L-ascorbic acid
  4-Hyp collagen propeptides = any of 3x4Hyp-COL2A1(26-1487), 3x4Hyp-COL3A1(24-1466), 3x4Hyp-COL5A1(38-1838), 3x4Hyp-COL6A1, 3x4Hyp-COL8A1(28-744), COL10A1 {3 x (2S,4R)-4-hydroxyproline}, COL11A1(36-1806) {3 x (2S,4R)-4-hydroxyproline}, COL12A1(24-3063) {3 x (2S,4R)-4-hydroxyproline}, COL13A1 {3 x (2S,4R)-4-hydroxyproline}, COL14A1 {3 x (2S,4R)-4-hydroxyproline}, 3x4Hyp-COL15A1(28-1388) homologue A0A3Q1M0N0, COL16A1 {3 x (2S,4R)-4-hydroxyproline}, COL17A1 {3 x (2S,4R)-4-hydroxyproline}, COL18A1(24-1754) {3 x (2S,4R)-4-hydroxyproline}, COL20A1 {3 x (2S,4R)-4-hydroxyproline}, 3x4Hyp-COL21A1 homologue A0A3Q1MQC5, COL23A1 {3 x (2S,4R)-4-hydroxyproline}, COL26A1 {3 x (2S,4R)-4-hydroxyproline}, 3x4Hyp-COL27A1(42-1860), 3x4Hyp-COL28A1, 3x4Hyp-COL1A2(25-1366), 3x4Hyp-COL4A2(26-1712) homologue A0A3Q1LLV2, 3x4Hyp-COL5A2(27-1499) homologue A0A3Q1MDT9, 3x4Hyp-COL6A2, 3x4Hyp-COL8A2, COL11A2(28-1736) {3 x (2S,4R)-4-hydroxyproline}, 3x4Hyp-COL5A3, 3x4Hyp-COL6A3(26-3176), 3x4Hyp-COL4A5 homologue A0A3Q1M970, 4Hyp-COL6A5, 3x4Hyp-COL4A6, 4Hyp-COL6A6, 3x4Hyp-COL4A1(28-1669)
  3x4Hyp-COL3A1(24-1466): with 3 x (2S,4R)-4-hydroxyproline
  3x4Hyp-COL5A1(38-1838): with 3 x (2S,4R)-4-hydroxyproline
  3x4Hyp-COL6A1: with 3 x (2S,4R)-4-hydroxyproline
  3x4Hyp-COL8A1(28-744): with 3 x (2S,4R)-4-hydroxyproline
  3x4Hyp-COL27A1(42-1860): with 3 x (2S,4R)-4-hydroxyproline
  3x4Hyp-COL28A1: with 3 x (2S,4R)-4-hydroxyproline
  3x4Hyp-COL1A2(25-1366): with 3 x (2S,4R)-4-hydroxyproline
  3x4Hyp-COL6A2: with 3 x (2S,4R)-4-hydroxyproline
  3x4Hyp-COL8A2: with 3 x (2S,4R)-4-hydroxyproline
  3x4Hyp-COL5A3: with 3 x (2S,4R)-4-hydroxyproline
  3x4Hyp-COL6A3(26-3176): with 3 x (2S,4R)-4-hydroxyproline
  4Hyp-COL6A5: with (2S,4R)-4-hydroxyproline
  3x4Hyp-COL4A6: with 3 x (2S,4R)-4-hydroxyproline
  4Hyp-COL6A6: with (2S,4R)-4-hydroxyproline
  3x4Hyp-COL4A1(28-1669): with 3 x (2S,4R)-4-hydroxyproline
  2OG = 2-oxoglutarate(2-)
  SUCCA = succinate(2-)
  Prolyl 3-hydroxylases:Fe2+:3,4-Hyp collagen propeptides = complex of 3,4-Hyp collagen propeptides, Prolyl 3-hydroxylases:Fe2+
  3,4-Hyp collagen propeptides = any of 3x4Hyp-3Hyp-COL2A1(26-1487), 3x4Hyp-3Hyp-COL3A1(24-1466), 3x4Hyp-3Hyp-COL5A1(38-1838), 3x4Hyp-3Hyp-COL6A1, 3x4Hyp-3Hyp-COL1A2(23-1366), 3x4Hyp-3Hyp-COL4A2(26-1712) homologue A0A3Q1LLV2, 3x4Hyp-3Hyp-COL5A2(27-1499) homologue A0A3Q1MDT9, 3x4Hyp-3Hyp-COL6A2, 3x4Hyp-3Hyp-COL8A2, COL11A2(28-1736) {3 x (2S,4R)-4-hydroxyproline, (2S,3S)-3-hydroxyproline}, 3x4Hyp-3Hyp-COL5A3, 3x4Hyp-3Hyp-COL6A3(26-3177), 3x4Hyp-3Hyp-COL4A5 homologue A0A3Q1M970, 3Hyp-4Hyp-COL6A5, 3x4Hyp-3Hyp-COL4A6, 3Hyp-4Hyp-COL6A6, 3x4Hyp-3Hyp-COL8A1(28-744), COL10A1 {3 x (2S,4R)-4-hydroxyproline, (2S,3S)-3-hydroxyproline}, COL11A1(36-1806) {3 x (2S,4R)-4-hydroxyproline, (2S,3S)-3-hydroxyproline}, COL12A1(24-3063) {3 x (2S,4R)-4-hydroxyproline, (2S,3S)-3-hydroxyproline}, COL13A1 {3 x (2S,4R)-4-hydroxyproline, (2S,3S)-3-hydroxyproline}, COL14A1 {3 x (2S,4R)-4-hydroxyproline, (2S,3S)-3-hydroxyproline}, 3x4Hyp-3Hyp-COL15A1(28-1388) homologue A0A3Q1M0N0, COL16A1 {3 x (2S,4R)-4-hydroxyproline, (2S,3S)-3-hydroxyproline}, COL17A1 {3 x (2S,4R)-4-hydroxyproline, (2S,3S)-3-hydroxyproline}, COL18A1(24-1754) {3 x (2S,4R)-4-hydroxyproline, (2S,3S)-3-hydroxyproline}, COL20A1 {3 x (2S,4R)-4-hydroxyproline, (2S,3S)-3-hydroxyproline}, 3x4Hyp-3Hyp-COL21A1 homologue A0A3Q1MQC5, COL23A1 {3 x (2S,4R)-4-hydroxyproline, (2S,3S)-3-hydroxyproline}, COL26A1 {3 x (2S,4R)-4-hydroxyproline, (2S,3S)-3-hydroxyproline}, 3x4Hyp-3Hyp-COL27A1(42-1860), 3x4Hyp-3Hyp-COL28A1, 3x4Hyp-3Hyp-COL4A1(28-1669)
  3x4Hyp-3Hyp-COL3A1(24-1466): with 3 x (2S,4R)-4-hydroxyproline, (2S,3S)-3-hydroxyproline
  3x4Hyp-3Hyp-COL5A1(38-1838): with 3 x (2S,4R)-4-hydroxyproline, (2S,3S)-3-hydroxyproline
  3x4Hyp-3Hyp-COL6A1: with 3 x (2S,4R)-4-hydroxyproline, (2S,3S)-3-hydroxyproline
  3x4Hyp-3Hyp-COL1A2(23-1366): with 3 x (2S,4R)-4-hydroxyproline, (2S,3S)-3-hydroxyproline
  3x4Hyp-3Hyp-COL6A2: with 3 x (2S,4R)-4-hydroxyproline, (2S,3S)-3-hydroxyproline
  3x4Hyp-3Hyp-COL8A2: with 3 x (2S,4R)-4-hydroxyproline, (2S,3S)-3-hydroxyproline
  3x4Hyp-3Hyp-COL5A3: with 3 x (2S,4R)-4-hydroxyproline, (2S,3S)-3-hydroxyproline
  3x4Hyp-3Hyp-COL6A3(26-3177): with 3 x (2S,4R)-4-hydroxyproline, (2S,3S)-3-hydroxyproline
  3Hyp-4Hyp-COL6A5: with (2S,4R)-4-hydroxyproline, (2S,3S)-3-hydroxyproline
  3x4Hyp-3Hyp-COL4A6: with 3 x (2S,4R)-4-hydroxyproline, (2S,3S)-3-hydroxyproline
  3Hyp-4Hyp-COL6A6: with (2S,4R)-4-hydroxyproline, (2S,3S)-3-hydroxyproline
  3x4Hyp-3Hyp-COL8A1(28-744): with 3 x (2S,4R)-4-hydroxyproline, (2S,3S)-3-hydroxyproline
  3x4Hyp-3Hyp-COL27A1(42-1860): with 3 x (2S,4R)-4-hydroxyproline, (2S,3S)-3-hydroxyproline
  3x4Hyp-3Hyp-COL28A1: with 3 x (2S,4R)-4-hydroxyproline, (2S,3S)-3-hydroxyproline
  3x4Hyp-3Hyp-COL4A1(28-1669): with 3 x (2S,4R)-4-hydroxyproline, (2S,3S)-3-hydroxyproline
References, PMID: 19419969, 19652424, 12785781, 4343807, 17192541, 17055431, 17277775, 6210830, 194596, 19997487, 19940144, 19781681, 18487197, 19021759, 164442, 15044469, 6574478, 687595, 6250440, 17630507

Step 12: Secretion of transmembrane collagens
Reaction: Transmembrane collagens [endoplasmic reticulum lumen] -> Transmembrane collagens [plasma membrane]
References, PMID: 19693541

Step 13: Procollagen lysyl hydroxylases convert collagen lysines to 5-hydroxylysines
Reaction: O2 [endoplasmic reticulum lumen] + Lysyl hydroxylases:Lysyl hydroxylase procollagen substrates [endoplasmic reticulum membrane] + 2OG [endoplasmic reticulum lumen] -> SUCCA [endoplasmic reticulum lumen] + Lysyl hydroxylases:Lysyl hydroxylated collagen propeptides [endoplasmic reticulum lumen] + CO2 [endoplasmic reticulum lumen]
Catalyst: Lysyl hydroxylases [endoplasmic reticulum membrane], procollagen-lysine 5-dioxygenase activity (EC 1.14.11.4)
Where:
  Lysyl hydroxylases:Lysyl hydroxylase procollagen substrates = complex of Ghost homologue of Lysyl hydroxylase procollagen substrates, Lysyl hydroxylases
  Lysyl hydroxylases = any of PLOD1:Fe2+ dimer, PLOD2:Fe2+ dimer, PLOD3:Fe2+ dimer
  PLOD1:Fe2+ dimer = complex of 2 Fe2+, 2 PLOD1
  PLOD2:Fe2+ dimer = complex of 2 Fe2+, 2 PLOD2
  Lysyl hydroxylases:Lysyl hydroxylated collagen propeptides = complex of Ghost homologue of Lysyl hydroxylated collagen propeptides, Lysyl hydroxylases
References, PMID: 3931636, 6809411, 12029842, 9054364, 15231023, 1577494, 9582318, 17516569, 8244992, 11310942, 11896059, 12475640, 10934207

Participating genes (sub-pathways included) (53): A0A3Q1LLV2, A0A3Q1M0N0, A0A3Q1M970, A0A3Q1MDT9, A0A3Q1MQC5, ADAMTS14, ADAMTS2, ADAMTS3, BMP1, COL10A1, COL11A1, COL11A2, COL12A1, COL13A1, COL14A1, COL16A1, COL17A1, COL18A1, COL1A2, COL20A1, COL23A1, COL26A1, COL27A1, COL28A1, COL2A1, COL3A1, COL4A1, COL4A6, COL5A1, COL5A3, COL6A1, COL6A2, COL6A3, COL6A5, COL6A6, COL8A1, COL8A2, COLGALT1, COLGALT2, CRTAP, P3H1, P3H2, P3H3, P4HB, PCOLCE, PCOLCE2, PLOD1, PLOD2, PLOD3, PPIB, SERPINH1, TLL1, TLL2

These steps make up the pathway: Collagen biosynthesis and modifying enzymes
Reactome R-BTA-1650814; GO: collagen fibril organization (GO:0030199)

Part of: Collagen formation
Contains the pathways:
- Collagen chain trimerization

References, PMID: 12064927, 3956164, 18845531, 14698617, 1409713, 15788652, 17550969, 1466761, 4366267, 171650, 5046811, 8910551, 710449, 9724611, 8694764, 182083, 3722183, 9401, 710450, 7398630, 8428977, 8535602